Pathway: Nucleotide excision repair - Congregicoccus parvus
KEGG pathway oba03420
Organism: Congregicoccus parvus (Prokaryotes > Bacteria > Verrucomicrobiota > Congregicoccus)
Derived from the reference map by orthology, which does not show that the pathway is active here.
Only part of this genome's gene assignments is listed here.
Class: Genetic Information Processing > Replication and repair

Nucleotide excision repair (NER) is a mechanism to recognize and repair bulky DNA damage caused by compounds, environmental carcinogens, and exposure to UV-light. In humans hereditary defects in the NER pathway are linked to at least three diseases: xeroderma pigmentosum (XP), Cockayne syndrome (CS), and trichothiodystrophy (TTD). The repair of damaged DNA involves at least 30 polypeptides within two different sub-pathways of NER known as transcription-coupled repair (TCR-NER) and global genome repair (GGR-NER). TCR refers to the expedited repair of lesions located in the actively transcribed strand of genes by RNA polymerase II (RNAP II). In GGR-NER the first step of damage recognition involves XPC-hHR23B complex together with XPE complex (in prokaryotes, uvrAB complex). The following steps of GGR-NER and TCR-NER are similar.

## Genes
ligA_1 (ASA1KI_13070): DNA ligase (NAD+) [K01972; EC 6.5.1.2]
ligA_2 (ASA1KI_31870): DNA ligase (NAD+) [K01972; EC 6.5.1.2]
polA (ASA1KI_03840): DNA polymerase I [K02335; EC 2.7.7.7]
ASA1KI_20220: ATP-dependent helicase [K03657; EC 5.6.2.4]
uvrA_1 (ASA1KI_25800): excinuclease ABC subunit A [K03701]
uvrA_2 (ASA1KI_32670): excinuclease ABC subunit A [K03701]
uvrB (ASA1KI_37010): excinuclease ABC subunit B [K03702]
